One subsystem of AGORA2 Intestinimonas massiliensis DSM 100417, a genome-scale metabolic model of Intestinimonas massiliensis DSM 100417, version 2.01: 18 reactions and 2 genes.
Reactions are grouped by the subsystem they have in other AGORA2 strains.

1. Hydrolysis of L-alanyl-L-aspartate, EC 3.4.11.23
   L-alanyl-L-aspartate + H2O <=> L-alanine + L-aspartate  (cytoplasm)
   Genes: BN2154_RS01905 or BN2154_RS06660

2. Hydrolysis of L-alanyl-L-glutamine, EC 3.4.11.23
   L-alanyl-L-glutamine + H2O <=> L-alanine + L-glutamine  (cytoplasm)
   Genes: BN2154_RS01905 or BN2154_RS06660

3. Hydrolysis of L-alanyl-L-glutamate, EC 3.4.11.23
   L-alanyl-L-glutamate + H2O <=> L-alanine + L-glutamate  (cytoplasm)
   Genes: BN2154_RS01905 or BN2154_RS06660

4. Hydrolysis of L-alanylglycine, EC 3.4.11.23
   L-alanylglycine + H2O <=> L-alanine + Glycine  (cytoplasm)
   Genes: BN2154_RS01905 or BN2154_RS06660

5. Hydrolysis of L-alanyl-L-histidine, EC 3.4.11.23
   L-alanyl-L-histidine + H2O <=> L-alanine + L-histidine  (cytoplasm)
   Genes: BN2154_RS01905 or BN2154_RS06660

6. Hydrolysis of L-alanyl-L-leucine, EC 3.4.11.23
   L-alanyl-L-leucine + H2O <=> L-alanine + L-leucine  (cytoplasm)
   Genes: BN2154_RS01905 or BN2154_RS06660

7. Hydrolysis of L-alanyl-L-threonine, EC 3.4.11.23
   L-alanyl-L-threonine + H2O <=> L-alanine + L-threonine  (cytoplasm)
   Genes: BN2154_RS01905 or BN2154_RS06660

8. Hydrolysis of L-methionyl-L-alanine, EC 3.4.11.23
   H2O + L-methionyl-L-alanine <=> L-alanine + L-methionine  (cytoplasm)
   Genes: BN2154_RS01905 or BN2154_RS06660

9. Hydrolysis of Glycyl-L-methionine, EC 3.4.11.23
   Glycyl-L-methionine + H2O <=> Glycine + L-methionine  (cytoplasm)
   Genes: BN2154_RS01905 or BN2154_RS06660

10. Hydrolysis of Glycyl-L-asparagine, EC 3.4.11.23
   Glycyl-L-asparagine + H2O <=> L-asparagine + Glycine  (cytoplasm)
   Genes: BN2154_RS01905 or BN2154_RS06660

11. Hydrolysis of Glycyl-L-aspartate, EC 3.4.11.23
   Glycyl-L-aspartate + H2O <=> L-aspartate + Glycine  (cytoplasm)
   Genes: BN2154_RS01905 or BN2154_RS06660

12. Hydrolysis of Glycyl-L-glutamine, EC 3.4.11.23
   Glycyl-L-glutamine + H2O <=> L-glutamine + Glycine  (cytoplasm)
   Genes: BN2154_RS01905 or BN2154_RS06660

13. Hydrolysis of Glycyl-L-glutamate, EC 3.4.11.23
   Glycyl-L-glutamate + H2O <=> L-glutamate + Glycine  (cytoplasm)
   Genes: BN2154_RS01905 or BN2154_RS06660

14. Hydrolysis of Glycylleucine, EC 3.4.11.2
   Glycylleucine + H2O <=> Glycine + L-leucine  (cytoplasm)
   Genes: BN2154_RS01905 or BN2154_RS06660

15. Hydrolysis of Glycylphenylalanine, EC 3.4.11.2
   Glycylphenylalanine + H2O <=> Glycine + L-phenylalanine  (cytoplasm)
   Genes: BN2154_RS01905 or BN2154_RS06660

16. Hydrolysis of Prolylglycine, EC 3.4.13.18
   Glycylproline + H2O <=> Glycine + L-proline  (cytoplasm)
   Genes: BN2154_RS01905 or BN2154_RS06660

17. Hydrolysis of Glycyl-L-tyrosine, EC 3.4.11.23
   Glycyl-L-tyrosine + H2O <=> Glycine + L-tyrosine  (cytoplasm)
   Genes: BN2154_RS01905 or BN2154_RS06660

18. Gly-Cys aminopeptidase
   Gly-Cys + H2O => L-cysteine + Glycine  (cytoplasm)
   Genes: BN2154_RS01905 or BN2154_RS06660

Subsystem: Peptide metabolism